AGORA2 Bacillus licheniformis ERR2230107: Citric acid cycle
Organism: Bacillus licheniformis ERR2230107
20 reactions and 16 genes.

- Citrate <-> cis-Aconitate + Water in the cytosol. aconitase (half-reaction A, Citrate hydro-lyase) (EC 4.2.1.3), encoded by ERR2230107.contigs.RAST.CDS.1920 and ERR2230107.contigs.RAST.CDS.1920.
- cis-Aconitate + Water <-> Isocitrate in the cytosol. aconitase (half-reaction B, Isocitrate hydro-lyase) (EC 4.2.1.3), encoded by ERR2230107.contigs.RAST.CDS.1920 and ERR2230107.contigs.RAST.CDS.1920.
- Isocitrate + Nicotinamide adenine dinucleotide -> 2-Oxoglutarate + Carbon dioxide + Nicotinamide adenine dinucleotide - reduced in the cytosol. isocitrate dehydrogenase NAD irreversible, no gene assigned.
- Isocitrate + Nicotinamide adenine dinucleotide phosphate <-> 2-Oxoglutarate + Carbon dioxide + Nicotinamide adenine dinucleotide phosphate - reduced in the cytosol. isocitrate dehydrogenase (NADP) (EC 1.1.1.42), no gene assigned.
- 2-Oxoglutarate + proton + Thiamine diphosphate -> 3-Carboxy-1-hydroxypropyl-ThPP + Carbon dioxide in the cytosol. 2-oxoglutarate dehydrogenase (EC 1.2.4.2), encoded by ERR2230107.contigs.RAST.CDS.2936.
- 3-Carboxy-1-hydroxypropyl-ThPP + lipoamide <-> S-Succinyldihydrolipoamide + Thiamine diphosphate in the cytosol. 3-Carboxy-1-hydroxypropyl-ThPP:lipoamide (EC 1.2.4.2), encoded by ERR2230107.contigs.RAST.CDS.2936.
- Isocitrate -> glyoxylate + Succinate in the cytosol. Isocitrate lyase (EC 4.1.3.1), encoded by ERR2230107.contigs.RAST.CDS.1623.
- Flavin adenine dinucleotide oxidized + Succinate <-> Flavin adenine dinucleotide reduced + Fumarate in the cytosol. succinate dehydrogenase (EC 1.3.5.2), encoded by ERR2230107.contigs.RAST.CDS.2602 and ERR2230107.contigs.RAST.CDS.2603 and ERR2230107.contigs.RAST.CDS.2601.
- Fumarate + Menaquinol 8 -> Menaquinone 8 + Succinate in the cytosol. fumarate reductase (EC 1.3.99.1), encoded by ERR2230107.contigs.RAST.CDS.2602 or unknown genes and ERR2230107.contigs.RAST.CDS.2603 and unknown genes or (ERR2230107.contigs.RAST.CDS.2601 and ERR2230107.contigs.RAST.CDS.2602).
- Ubiquinone-8 + Succinate -> Fumarate + Ubiquinol-8 in the cytosol. succinate dehydrogenase (irreversible) (EC 1.3.5.2), encoded by ERR2230107.contigs.RAST.CDS.2602 or (ERR2230107.contigs.RAST.CDS.2603 and unknown genes or (ERR2230107.contigs.RAST.CDS.2601 and ERR2230107.contigs.RAST.CDS.2602).
- 2-Demethylmenaquinol 8 + Fumarate -> 2-Demethylmenaquinone 8 + Succinate in the cytosol. fumarate reductase (EC 1.3.99.1), encoded by ERR2230107.contigs.RAST.CDS.2602 or (unknown gene and ERR2230107.contigs.RAST.CDS.2603 and unknown genes or (ERR2230107.contigs.RAST.CDS.2601 and ERR2230107.contigs.RAST.CDS.2602).
- ATP + Coenzyme A + Succinate <-> ADP + hydrogenphosphate + Succinyl-CoA in the cytosol. succinyl-CoA synthetase (ADP-forming) (EC 6.2.1.5), encoded by ERR2230107.contigs.RAST.CDS.4551 and ERR2230107.contigs.RAST.CDS.4552.
- dihydrolipoamide + Succinyl-CoA -> S-Succinyldihydrolipoamide + Coenzyme A in the cytosol. succinyl-CoA:enzyme N6-(dihydrolipoyl)lysine S-succinyltransferase, irreversible, encoded by ERR2230107.contigs.RAST.CDS.2935.
- Fumarate + Water <-> L-malate in the cytosol. Fumarase (EC 4.2.1.2), encoded by ERR2230107.contigs.RAST.CDS.1507.
- L-malate + Nicotinamide adenine dinucleotide <-> proton + Nicotinamide adenine dinucleotide - reduced + Oxaloacetate in the cytosol. Malate Dehydrogenase (EC 1.1.1.299, 1.1.1.37), encoded by ERR2230107.contigs.RAST.CDS.1256.
- Citrate + Coenzyme A + proton <-> Acetyl-CoA + Water + Oxaloacetate in the cytosol. Oxaloacetate synthase, reversible (EC 2.3.3.1, 2.3.3.3, 4.1.3.7), encoded by ERR2230107.contigs.RAST.CDS.329 or ERR2230107.contigs.RAST.CDS.1258.
- ATP + Oxaloacetate <-> ADP + Carbon dioxide + Phosphoenolpyruvate in the cytosol. phosphoenolpyruvate carboxykinase (EC 4.1.1.49), encoded by ERR2230107.contigs.RAST.CDS.1400.
- L-malate + Nicotinamide adenine dinucleotide -> Carbon dioxide + Nicotinamide adenine dinucleotide - reduced + Pyruvate in the cytosol. malic enzyme (NAD) (EC 1.1.1.38), encoded by ERR2230107.contigs.RAST.CDS.3603 or ERR2230107.contigs.RAST.CDS.1335.
- Citrate -> Acetate + Oxaloacetate in the cytosol. Citrate Lyase (EC 4.1.3.6), no gene assigned.
- Flavin adenine dinucleotide reduced + Ubiquinone-8 <-> Flavin adenine dinucleotide oxidized + Ubiquinol-8 in the cytosol. succinate dehyrdogenase (EC 1.3.99.1), encoded by (ERR2230107.contigs.RAST.CDS.2602 and ERR2230107.contigs.RAST.CDS.2601) or ERR2230107.contigs.RAST.CDS.2603.